Organism: Oryza sativa ssp. japonica
Source: MapMan bin assignment (PLAZA 5.0)

Genes assigned to this bin (1):
- LOC4339204 (phosphoglycerate kinase, chloroplastic)

MapMan bin: Photosynthesis > calvin cycle > phosphoglycerate kinase
Identifier: 1.2.2
Parent bin: Photosynthesis > calvin cycle
